FMN biosynthesis in Halovulum dunhuangense

Class: Cofactor biosynthesis. Proteins placed by automatic annotation (unreviewed entries).

Sub-pathway: FMN from riboflavin (ATP route)
Step 1 of 1: riboflavin kinase (EC 2.7.1.26); FAD synthase (EC 2.7.7.2). Genes: HMH01_03625 (A0A849KV52)
  riboflavin + ATP = FMN + ADP + H(+) [RHEA:14357]
  FMN + ATP + H(+) = FAD + diphosphate [RHEA:17237]
